Phosphonate and phosphinate metabolism - Bosea vaviloviae
KEGG pathway bvv00440
Organism: Bosea vaviloviae (Prokaryotes > Bacteria > Alphaproteobacteria > Allobosea)
Genes are placed on KEGG's reference pathway by orthology. The organism may not use every step.
Class: Metabolism > Metabolism of other amino acids

Natural products containing carbon-phosphorous bonds, so-called C-P compounds, are derivatives of phosphonate and phosphinate with substitution of alkyl group for hydrogen of phosphorus-hydrogen bonds. C-P compounds have been found in many organisms, but only protists and bacteria, mostly Actinobacteria, have biosynthetic capacity. A common reaction in the biosynthetic pathway is C-P bond forming reaction from phosphoenolpyruvate (PEP) to phosphonopyruvate (PnPy) catalyzed by PEP phosphomutase. 2-Aminoethylphosphonate (AEP) is the most abundant C-P compound in the natural world. AEP derivatives include phosphonoprotein, phosphonoglycan, and phosphonolipid. Other known C-P compounds are bioactive substances used in medicine (antibiotics) and agriculture (herbicide) such as fosfomycin, FR-33289, rhizocticin, and bialaphos.

Reactions:
  Phosphonoacetaldehyde => Acetaldehyde. Phosphonoacetaldehyde + H2O <=> Acetaldehyde + Orthophosphate (R00747, EC 3.11.1.1). Catalysed by phosphonoacetaldehyde hydrolase: BHK69_17755.
  Phosphonoacetate => Acetate. Phosphonoacetate + H2O <=> Acetate + Orthophosphate (R00318, EC 3.11.1.2). Catalysed by phosphonoacetate hydrolase: BHK69_06145.
  Methylphosphonate => alpha-D-Ribose 1-methylphosphonate 5-triphosphate. ATP + Methylphosphonate <=> alpha-D-Ribose 1-methylphosphonate 5-triphosphate + Adenine (R10185, EC 2.7.8.37). Catalysed by alpha-D-ribose 1-methylphosphonate 5-triphosphate synthase subunit PhnL: BHK69_29180; alpha-D-ribose 1-methylphosphonate 5-triphosphate synthase subunit PhnI: BHK69_29165; alpha-D-ribose 1-methylphosphonate 5-triphosphate synthase subunit PhnH: BHK69_29160; alpha-D-ribose 1-methylphosphonate 5-triphosphate synthase subunit PhnG: BHK69_29155.
  alpha-D-Ribose 1-methylphosphonate 5-triphosphate => alpha-D-Ribose 1-methylphosphonate 5-phosphate. alpha-D-Ribose 1-methylphosphonate 5-triphosphate + H2O <=> alpha-D-Ribose 1-methylphosphonate 5-phosphate + Diphosphate (R10186, EC 3.6.1.63). Catalysed by alpha-D-ribose 1-methylphosphonate 5-triphosphate diphosphatase: BHK69_23285, BHK69_29185.
  alpha-D-Ribose 1-methylphosphonate 5-phosphate => Methane + alpha-D-Ribose 1,2-cyclic phosphate 5-phosphate. alpha-D-Ribose 1-methylphosphonate 5-phosphate + S-Adenosyl-L-methionine + Reduced acceptor <=> alpha-D-Ribose 1,2-cyclic phosphate 5-phosphate + Methane + L-Methionine + 5'-Deoxyadenosine + Acceptor (R10204, EC 4.7.1.1). Catalysed by alpha-D-ribose 1-methylphosphonate 5-phosphate C-P lyase: BHK69_29170.
  alpha-D-Ribose 1,2-cyclic phosphate 5-phosphate => D-Ribose 1,5-bisphosphate. alpha-D-Ribose 1,2-cyclic phosphate 5-phosphate + H2O <=> D-Ribose 1,5-bisphosphate (R10205, EC 3.1.4.55). Catalysed by phosphoribosyl 1,2-cyclic phosphate phosphodiesterase: BHK69_19730.
